# Nitrogen metabolism - Streptomyces tsukubensis
KEGG pathway stsu00910
Organism: Streptomyces tsukubensis (Prokaryotes > Bacteria > Actinomycetota > Streptomyces)
Derived from the reference map by orthology, which does not show that the pathway is active here.
Only part of this genome's gene assignments is listed here.
Class: Metabolism > Energy metabolism

The biological process of the nitrogen cycle is a complex interplay among different microorganisms catalyzing different reactions, where nitrogen is found in various oxidation states ranging from +5 in nitrate to -3 in ammonia. The core nitrogen cycle involves four reduction pathways and two oxidation pathways. Nitrogen fixation is the process of reducing atmospheric molecular nitrogen to ammonia, a biologically useful reduced form incorporated into amino acids and other vital compounds. The ability of fixing atmospheric nitrogen by the nitrogenase enzyme complex is present in restricted prokaryotes (diazotrophs). The other reduction pathways are assimilatory nitrate reduction and dissimilatory nitrate reduction both for conversion to ammonia, and denitrification. Denitrification is a respiration in which nitrate or nitrite is reduced as a terminal electron acceptor under low oxygen or anoxic conditions, producing gaseous nitrogen compounds (N2, NO and N2O) to the atmosphere. The two oxidation pathways are nitrification and anaerobic ammonium oxidation (anammox). Nitrification is the oxidation of ammonia (NH3) with oxygen into nitrite followed by the oxidation of nitrite into nitrate. The first step is performed by ammonia-oxidizing microorganisms (e.g., Nitrosomonas and Nitrosococcus) and the second step by nitrite-oxidizing microorganisms (e.g., Nitrobacter). Anammox is a biochemical process of oxidizing ammonium (NH4+) into dinitrogen gas (N2) using nitrite as an electron acceptor. It occurs in the anammoxosome, a membrane bound compartment inside the cytoplasm, of anammox bacteria (e.g., Planctomycetes).

Reactions:
  Ammonia => L-Glutamine. ATP + L-Glutamate + Ammonia <=> ADP + Orthophosphate + L-Glutamine (R00253, EC 6.3.1.2). Catalysed by glutamine synthetase: B7R87_04800, B7R87_07590, B7R87_07630, B7R87_07810, B7R87_19360.
  L-Glutamate <=> Ammonia. L-Glutamate + NAD+ + H2O <=> 2-Oxoglutarate + Ammonia + NADH + H+ (R00243, EC 1.4.1.2, 1.4.1.3). Catalysed by glutamate dehydrogenase (NAD(P)+): B7R87_29550; glutamate dehydrogenase: B7R87_10895.
  L-Glutamate <=> Ammonia. L-Glutamate + NADP+ + H2O <=> 2-Oxoglutarate + Ammonia + NADPH + H+ (R00248, EC 1.4.1.13, 1.4.1.3, 1.4.1.4). Catalysed by glutamate dehydrogenase (NAD(P)+): B7R87_29550; glutamate dehydrogenase (NADP+): B7R87_03090; glutamate synthase (NADPH) large chain: B7R87_06730; glutamate synthase (NADPH) small chain: gltD (B7R87_06725).
  L-Glutamine => L-Glutamate. 2 L-Glutamate + NADP+ <=> L-Glutamine + 2-Oxoglutarate + NADPH + H+ (R00114, EC 1.4.1.13). Catalysed by glutamate synthase (NADPH) large chain: B7R87_06730; glutamate synthase (NADPH) small chain: gltD.
  CO2 => HCO3-. HCO3- + H+ <=> CO2 + H2O (R10092, EC 4.2.1.1). Catalysed by carbonic anhydrase: B7R87_07745, B7R87_09790, B7R87_14115.
